One subsystem of AGORA2 Gemmiger formicilis ERR2221191, a genome-scale metabolic model of Gemmiger formicilis ERR2221191, version 2.01: 8 reactions and 5 genes.
Reactions are grouped by the subsystem they have in other AGORA2 strains.

1. acetyl-CoA C-acyltransferase (butanoyl-CoA) (r), EC 2.3.1.16
   Acetyl-CoA + Butanoyl-CoA <-> 3-Oxohexanoyl-CoA + CoA  (cytoplasm)
   Genes: ERR2221191.contigs.RAST.CDS.900 or ERR2221191.contigs.RAST.CDS.900

2. acetyl-CoA C-acyltransferase (hexanoyl-CoA) (r), EC 2.3.1.16
   Acetyl-CoA + Hexanoyl-CoA (n-C6:0CoA) <-> 3-Oxooctanoyl-CoA + CoA  (cytoplasm)
   Genes: ERR2221191.contigs.RAST.CDS.900

3. acetyl-CoA C-acyltransferase (octanoyl-CoA) (r), EC 2.3.1.16
   Acetyl-CoA + Octanoyl-CoA (n-C8:0CoA) <-> 3-Oxodecanoyl-CoA + CoA  (cytoplasm)
   Genes: ERR2221191.contigs.RAST.CDS.900

4. acetyl-CoA C-acyltransferase (decanoyl-CoA) (r), EC 2.3.1.16
   Acetyl-CoA + Decanoyl-CoA (n-C10:0CoA) <-> 3-Oxododecanoyl-CoA + CoA  (cytoplasm)
   Genes: ERR2221191.contigs.RAST.CDS.900

5. acetyl-CoA C-acyltransferase (dodecanoyl-CoA) (r), EC 2.3.1.16
   Acetyl-CoA + Dodecanoyl-CoA (n-C12:0CoA) <-> 3-Oxotetradecanoyl-CoA + CoA  (cytoplasm)
   Genes: ERR2221191.contigs.RAST.CDS.900

6. acetyl-CoA C-acyltransferase (tetradecanoyl-CoA) (r), EC 2.3.1.16
   Acetyl-CoA + Tetradecanoyl-CoA (n-C14:0CoA) <-> 3-oxopalmitoyl-CoA(4-) + CoA  (cytoplasm)
   Genes: ERR2221191.contigs.RAST.CDS.900

7. Acetyl Coenzyme A Acp Transacylase, EC 2.3.1.38
   acyl carrier protein + Acetyl-CoA <-> Acetyl-ACP + CoA  (cytoplasm)
   Genes: (ERR2221191.contigs.RAST.CDS.3051 or ERR2221191.contigs.RAST.CDS.2947) and ERR2221191.contigs.RAST.CDS.2951

8. Malonyl Coenzyme A-Acp Transacylase, EC 2.3.1.85
   acyl carrier protein + Malonyl-CoA <-> CoA + Malonyl-[acyl-carrier protein]  (cytoplasm)
   Genes: ERR2221191.contigs.RAST.CDS.2949

Subsystem: Fatty acid oxidation